One subsystem of 1206729.4 (emmamglass/ProbioticsAndWomensHealth), a genome-scale metabolic model of Nocardia exalbida NBRC 100660: 16 reactions and 35 genes.
The model file names no subsystems; reactions are grouped by the subsystem or pathway that their identifiers have in BiGG, VMH, KEGG or MetaCyc, so a group may be only a fragment of its pathway.
Identifiers like noz:DMB37_27810 are KEGG genes, often of other species, which seem to stand in for this genome's matching genes.

1. N-Methylhistamine:Oxygen Oxidoreductase (Deaminating) (Copper-Containing), EC 1.4.3.4
   3-Methylhistamine + H2O + O2 -> Methylimidazoleacetaldehyde + NH3 + H2O2  (cytosol)
   Genes: noz:DMB37_27810 or roa:Pd630_LPD05929

2. 3-Methylimidazole acetaldehyde:NAD+ oxidoreductase, EC 1.2.1.5
   H2O + NAD + Methylimidazoleacetaldehyde <-> Methylimidazoleacetate + NADH + 2 H+  (cytosol)
   Genes: roa:Pd630_LPD05887 or rha:RHA1_ro01724

3. Imidazole acetaldehyde:NAD+ oxidoreductase, EC 1.2.1.3
   Imidazole acetaldehyde + H2O + NAD <-> 4-Imidazoleacetate + NADH + 2 H+  (cytosol)
   Genes: actw:F7P10_38390 or mav:MAV_5095 or sld:T261_0279 or mgo:AFA91_08340 or noz:DMB37_00275 or noz:DMB37_26655 or bof:FQV39_05435 or noz:DMB37_19735 or nsl:BOX37_18225

4. 4-imidazolone-5-propanoate amidohydrolase, EC 3.5.2.7
   4-Imidazolone-5-propanoate + H2O -> N-Formimino-L-glutamate  (cytosol)
   Genes: tra:Trad_0914 or mym:A176_002557 or dfc:DFI_08940 or mix:AB663_003317

5. 5-Formiminotetrahydrofolate:L-glutamate N-formiminotransferase, EC 2.1.2.5
   5-Formiminotetrahydrofolate + L-Glutamate <-> Tetrahydrofolate + N-Formimino-L-glutamate  (cytosol)
   Genes: lpil:LIP_0268

6. Phosphoribosyladenosine Triphosphate:Pyrophosphate Phosphoribosyltransferase, EC 2.4.2.17
   ATP + PRPP -> PPi + H+ + Phosphoribosyl-ATP  (cytosol)
   Genes: nah:F5544_26740

7. Phosphoribosyl-Atp Pyrophosphatase, EC 3.6.1.31
   Phosphoribosyl-ATP + H2O -> Phosphoribosyl-AMP + PPi + 2 H+  (cytosol)
   Genes: nbr:O3I_027045

8. 1-(5-phospho-D-ribosyl)-AMP 1,6-hydrolase, EC 3.5.4.19
   H2O + Phosphoribosyl-AMP <-> phosphoribosylformiminoaicar-phosphate  (cytosol)
   Genes: nbr:O3I_012375

9. 1-(5-Phosphoribosyl)-5-[(5-Phosphoribosylamino)Methylideneamino]Imidazole-4-Carboxamide Ketol-Isomerase, EC 5.3.1.16
   phosphoribosylformiminoaicar-phosphate <-> phosphoribulosylformimino-AICAR-phosphate  (cytosol)
   Genes: fgi:OP10G_4355

10. GLUTAMIDOTRANS-RXN, EC 2.4.2.-, 4.1.3.-, 4.3.2.10
   L-Glutamine + phosphoribulosylformimino-AICAR-phosphate -> L-Glutamate + H+ + D-erythro-imidazol-glycerol-phosphate + AICAR  (cytosol)
   Genes: nbr:O3I_012330 or nah:F5544_15890

11. 5-Amino-2-oxopentanoate:2-oxoglutarate aminotransferase, EC 2.6.1.9
   imidazole acetol-phosphate + L-Glutamate <-> L-histidinol-phosphate + 2-Oxoglutarate  (cytosol)
   Genes: noz:DMB37_32795 or nfa:NFA_16320 or noz:DMB37_20015 or noz:DMB37_22025

12. HISTIDPHOS-RXN, EC 3.1.3.15
   H2O + L-histidinol-phosphate -> Phosphate + L-Histidinol  (cytosol)
   Genes: nah:F5544_36140 or dds:Ddes_1985

13. Histidinol dehydrogenase, EC 1.1.1.23
   L-Histidinol + NAD <-> NADH + H+ + L-Histidinal  (cytosol)
   Genes: nbr:O3I_012315

14. Histidinal dehydrogenase, EC 1.1.1.23
   L-Histidinal + H2O + NAD <-> NADH + 2 H+ + L-Histidine  (cytosol)
   Genes: nbr:O3I_012315

15. S-adenosyl-L-methionine:L-histidine Nalpha-methyltransferase, EC 2.1.1.44
   L-Histidine + 3 S-Adenosyl-L-methionine <-> Hercynine + 3 S-Adenosyl-homocysteine + 3 H+  (cytosol)
   Genes: scl:sce7073 or alo:CRK56189 or nod:FOH10_01820

16. D-erythro-1-(Imidazol-4-yl)glycerol 3-phosphate hydro-lyase, EC 4.2.1.19
   D-erythro-imidazol-glycerol-phosphate -> H2O + imidazole acetol-phosphate  (cytosol)
   Genes: nbr:O3I_012325

Genes: noz:DMB37_27810, roa:Pd630_LPD05929, actw:F7P10_38390, mav:MAV_5095, sld:T261_0279, mgo:AFA91_08340, noz:DMB37_00275, noz:DMB37_26655, bof:FQV39_05435, noz:DMB37_19735, nsl:BOX37_18225, scl:sce7073, alo:CRK56189, nod:FOH10_01820, nbr:O3I_027045, tra:Trad_0914, mym:A176_002557, dfc:DFI_08940, mix:AB663_003317, lpil:LIP_0268, noz:DMB37_32795, nfa:NFA_16320, noz:DMB37_20015, noz:DMB37_22025, fgi:OP10G_4355, nbr:O3I_012315, roa:Pd630_LPD05887, rha:RHA1_ro01724, nah:F5544_26740, nbr:O3I_012375, nah:F5544_36140, dds:Ddes_1985, nbr:O3I_012325, nbr:O3I_012330, nah:F5544_15890

Subsystem: Histidine metabolism